# Lipid metabolism > fatty acid biosynthesis > fatty acid desaturation > electron supply > cytochrome electron shuttle hemoprotein (Cyt-b5)

Organism: Tarenaya hassleriana
Source: MapMan bin assignment (PLAZA 5.0)

Genes assigned to this bin (11):
THA.LOC104799950, THA.LOC104801045, THA.LOC104802087, THA.LOC104802674, THA.LOC104808516, THA.LOC104813275, THA.LOC104816103, THA.LOC104817389, THA.LOC104821648, THA.LOC104822502, THA.LOC104825161

Identifier: 5.1.7.1.2
Parent bin: Lipid metabolism > fatty acid biosynthesis > fatty acid desaturation > electron supply
